CTP biosynthesis via salvage pathway in Pyrinomonas methylaliphatogenes

Class: Pyrimidine metabolism. Proteins placed by automatic annotation (unreviewed entries).

Sub-pathway: CTP from cytidine
Step 1 of 3: uridine/cytidine kinase (EC 2.7.1.48). Genes: udk (PYK22_01509, A0A0B6WWN8)
  cytidine + ATP = CMP + ADP + H(+) [RHEA:24674]
  uridine + ATP = UMP + ADP + H(+) [RHEA:16825]
